AGORA2 Paenibacillus ihuae GD6: Pentose and glucuronate interconversions
Organism: Paenibacillus ihuae GD6
10 reactions and 13 genes.
Reactions are grouped by the subsystem they have in other AGORA2 strains.

reaction | equation | compartment | EC | gene rule | PMID
ABTOXy: L-arabinitol:NADP oxidoreductase | L-arabinitol + NADP+ <-> L-arabinose + H+ + NADPH | cytoplasm | 1.1.1.21 | AQR02_RS11235 or AQR02_RS23155 or AQR02_RS07205 | -
ARAI: L-arabinose isomerase | L-arabinose <-> L-Ribulose | cytoplasm | 5.3.1.4 | AQR02_RS08910 | -
GUI1: glucuronate isomerase (D-glucuronate) | D-glucuronate <-> D-Fructuronate | cytoplasm | 5.3.1.12 | AQR02_RS17760 or AQR02_RS17480 | -
MANAO: Mannonate oxidoreductase | D-Mannonate + NAD+ <-> D-Fructuronate + H+ + NADH | cytoplasm | 1.1.1.57 | AQR02_RS17765 | -
GUI2: glucuronate isomerase (D-galacturonate) | D-Galacturonate <-> D-Tagaturonate | cytoplasm | 5.3.1.12 | AQR02_RS17480 or AQR02_RS17760 | -
MNNH: D-mannonate hydrolyase | D-Mannonate -> 2-Dehydro-3-deoxy-D-gluconate + H2O | cytoplasm | 4.2.1.8 | AQR02_RS17770 | -
DDGLK: 2-dehydro-3-deoxygluconokinase | 2-Dehydro-3-deoxy-D-gluconate + ATP -> 2-Dehydro-3-deoxy-D-gluconate 6-phosphate + ADP + H+ | cytoplasm | 2.7.1.178, 2.7.1.45 | AQR02_RS19145 | -
RBP4E: L-ribulose-phosphate 4-epimerase | L-Ribulose 5-phosphate <-> D-xylulose 5-phosphate(2-) | cytoplasm | 5.1.3.4 | AQR02_RS08905 | -
RMK2: Rhamnulokinase | ATP + L-xylulose <-> ADP + H+ + L-Xylulose 1-phosphate | cytoplasm | 2.7.1.5 | AQR02_RS19680 or AQR02_RS13535 | -
XYLI1: xylose isomerase | aldehydo-D-xylose <-> D-xylulose | cytoplasm | 5.3.1.5 | AQR02_RS27120 | -

Genes: AQR02_RS11235, AQR02_RS23155, AQR02_RS07205, AQR02_RS08910, AQR02_RS19145, AQR02_RS17760, AQR02_RS17480, AQR02_RS17765, AQR02_RS17770, AQR02_RS08905, AQR02_RS19680, AQR02_RS13535, AQR02_RS27120